Peptidoglycan biosynthesis in uncultured Gardnerella sp.
Subsystem of 293424.9 (emmamglass/bacterialvaginosis_interactions), a genome-scale metabolic model of uncultured Gardnerella sp.. It holds 8 reactions and 3 genes.
The model file names no subsystems; reactions are grouped by the subsystem or pathway that their identifiers have in BiGG, VMH, KEGG or MetaCyc, so a group may be only a fragment of its pathway.
Identifiers like asla:NCTC11923_00746 are KEGG genes, often of other species, which seem to stand in for this genome's matching genes.

1. Undecaprenyl-diphosphate phosphohydrolase (rxn03901_c), EC 3.6.1.27
   Bactoprenyl diphosphate + H2O → Undecaprenylphosphate + Phosphate + 2 H+  (cytosol)
   Genes: asla:NCTC11923_00746 or smn:SMA_1695

2. Udp-N-Acetylmuramoyl-L-Alanyl-Gamma-D-Glutamyl-Meso-2,6-Diaminopimeloyl-D-Alanyl-D-Alanine:Undecaprenyl-Phosphate Phospho-N-Acetylmuramoyl-Pentapeptide-Transferase (rxn03904_c), EC 2.7.8.13
   Undecaprenylphosphate + UDP-N-acetylmuramoyl-L-alanyl-D-glutamyl-6-carboxy-L-lysyl-D-alanyl- D-alanine ⇌ Undecaprenyl-diphospho-N-acetylmuramoyl-L-alanyl-D-glutamyl-meso-2-6-diaminopimeloyl-D-alanyl-D-alanine + UMP  (cytosol)

3. Udpmurac(Oyl-L-Ala-D-Gamma-Glu-L-Lys-D-Ala-D-Ala):Undecaprenyl-Phosphate Phospho-N-Acetylmuramoyl-Pentapeptide-Transferase (rxn03903_c), EC 2.7.8.13
   Undecaprenylphosphate + UDPMurAc(oyl-L-Ala-D-gamma-Glu-L-Lys-D-Ala-D-Ala) ⇌ MurAc(oyl-L-Ala-D-gamma-Glu-L-Lys-D-Ala-D-Ala)-diphospho- undecaprenol + UMP  (cytosol)

4. Udp-N-Acetyl-D-Glucosamine:N-Acetyl-Alpha-D-Muramyl(Oyl-L-Ala-Gamma-D-Glu-L-Lys-D-Ala-D-Ala)-Diphosphoundecaprenol 4-Beta-N-Acetylglucosaminlytransferase (rxn03933_c), EC 2.4.1.227
   MurAc(oyl-L-Ala-D-gamma-Glu-L-Lys-D-Ala-D-Ala)-diphospho- undecaprenol + UDP-N-acetylglucosamine ⇌ Undecaprenyl-diphospho-N-acetylmuramoyl-(N-acetylglucosamine)-L-alanyl-gamma-D-glutamyl-L-lysyl-D-alanyl-D-alanine + UDP  (cytosol)

5. Udp-N-Acetyl-D-Glucosamine:Undecaprenyl-Diphospho-N-Acetylmuramoyl-L-Alanyl-Gamma-D-Glutamyl-Meso-2,6-Diaminopimeloyl-D-Alanyl-D-Alanine 4-Beta-N-Acetylglucosaminlytransferase (rxn03408_c), EC 2.4.1.227
   Undecaprenyl-diphospho-N-acetylmuramoyl-L-alanyl-D-glutamyl-meso-2-6-diaminopimeloyl-D-alanyl-D-alanine + UDP-N-acetylglucosamine ⇌ Undecaprenyl-diphospho-N-acetylmuramoyl--N-acetylglucosamine-L-ala-D-glu-meso-2-6-diaminopimeloyl-D-ala-D-ala + UDP  (cytosol)

6. Udp-N-Acetylmuramoyl-L-Alanyl-D-Glutamyl-L-Lysine:Alanyl-D-Alanine Ligase (Adp-Forming) (rxn03140_c), EC 6.3.2.10
   UDP-N-acetylmuramoyl-L-alanyl-D-glutamyl-L-lysine + ATP + Ala-Ala ⇌ UDP-N-acetylmuramoyl-L-alanyl-D-glutamyl-L-lysyl-D-alanyl-D-alanine + ADP + Phosphate + H+  (cytosol)
   Genes: slac:SKTS_14590

7. UDP-N-acetylmuramoyl-L-alanyl-D-glutamate:L-lysine ligase (rxn02010_c), EC 6.3.2.7
   L-Lysine + ATP + UDP-N-acetylmuramoyl-L-alanyl-D-glutamate → UDP-N-acetylmuramoyl-L-alanyl-gamma-D-glutamyl-L-lysine + ADP + Phosphate + H+  (cytosol)

8. UDP-N-acetylmuramoyl-L-alanyl-D-glutamyl-L-lysine:alanyl-D-alanine (rxn03141_c), EC 6.3.2.10
   ATP + Ala-Ala + UDP-N-acetylmuramoyl-L-alanyl-gamma-D-glutamyl-L-lysine → UDPMurAc(oyl-L-Ala-D-gamma-Glu-L-Lys-D-Ala-D-Ala) + ADP + Phosphate + H+  (cytosol)

Genes: asla:NCTC11923_00746, smn:SMA_1695, slac:SKTS_14590